One subsystem of EMBL GEMs Cohnella thermotolerans DSM 17683, a genome-scale metabolic model of Cohnella thermotolerans DSM 17683: 109 reactions and 101 genes.
The model file names no subsystems; reactions are grouped by the subsystem or pathway that their identifiers have in BiGG, VMH, KEGG or MetaCyc, so a group may be only a fragment of its pathway.

reaction | equation | compartment | EC | gene rule | PMID
Acyl-carrier protein synthase | Apoprotein + CoA → Acyl carrier protein + H+ + Adenosine 3',5'-bisphosphate | cytosol | 2.7.8.7 | WP_027092927.1 | -
4-amino-4-deoxychorismate synthase | Chorismate + L-Glutamine → 4-amino-4-deoxychorismate + L-Glutamate | cytosol | 2.6.1.85 | WP_027092169.1 and WP_051318106.1 | -
4-aminobenzoate synthase | 4-amino-4-deoxychorismate → 4-Aminobenzoate + H+ + Pyruvate | cytosol | 4.1.3.38 | WP_027092170.1 or WP_084423066.1 | -
Dihydropteroate synthase | 4-Aminobenzoate + 6-hydroxymethyl-dihydropterin pyrophosphate → Dihydropteroate + Diphosphate | cytosol | 2.5.1.15 | WP_027092171.1 | -
Dihydrofolate synthase | ATP + Dihydropteroate + L-Glutamate → ADP + 7,8-Dihydrofolate + H+ + Phosphate | cytosol | 6.3.2.17 | WP_027092674.1 | -
Dihydrofolate reductase | 7,8-Dihydrofolate + H+ + NADPH ⇌ NADP+ + 5,6,7,8-Tetrahydrofolate | cytosol | 1.5.1.3 | WP_027091466.1 | -
1-deoxy-D-xylulose 5-phosphate synthase | Glyceraldehyde 3-phosphate + H+ + Pyruvate → CO2 + 1-deoxy-D-xylulose 5-phosphate | cytosol | 2.2.1.7 | WP_027093758.1 | -
1-deoxy-D-xylulose reductoisomerase | 1-deoxy-D-xylulose 5-phosphate + H+ + NADPH → 2-C-methyl-D-erythritol 4-phosphate + NADP+ | cytosol | 1.1.1.267 | WP_035154283.1 | -
2-C-methyl-D-erythritol 4-phosphate cytidylyltransferase | 2-C-methyl-D-erythritol 4-phosphate + CTP + H+ → 4-(cytidine 5'-diphospho)-2-C-methyl-D-erythritol + Diphosphate | cytosol | 2.7.7.60 | WP_035155171.1 | -
4-(cytidine 5'-diphospho)-2-C-methyl-D-erythritol kinase | 4-(cytidine 5'-diphospho)-2-C-methyl-D-erythritol + ATP → 2-phospho-4-(cytidine 5'-diphospho)-2-C-methyl-D-erythritol + ADP + H+ | cytosol | 2.7.1.148 | WP_027092133.1 | -
2-C-methyl-D-erythritol 2,4-cyclodiphosphate synthase | 2-phospho-4-(cytidine 5'-diphospho)-2-C-methyl-D-erythritol → 2-C-methyl-D-erythritol 2,4-cyclodiphosphate + CMP | cytosol | 4.6.1.12 | WP_027092026.1 | -
2C-methyl-D-erythritol 2,4 cyclodiphosphate dehydratase | 2-C-methyl-D-erythritol 2,4-cyclodiphosphate + NADH → 1-hydroxy-2-methyl-2-(E)-butenyl 4-diphosphate + H2O + NAD+ | cytosol | - | WP_027091257.1 or WP_027092072.1 | -
1-hydroxy-2-methyl-2-(E)-butenyl 4-diphosphate reductase (dmpp) | H+ + 1-hydroxy-2-methyl-2-(E)-butenyl 4-diphosphate + NADH → Dimethylallyl diphosphate + H2O + NAD+ | cytosol | 1.17.1.2 | WP_027092763.1 or WP_027093674.1 | -
Dimethylallyltranstransferase | Dimethylallyl diphosphate + Isopentenyl diphosphate → Geranyl diphosphate + Diphosphate | cytosol | 2.5.1.1 | WP_027093760.1 | -
Geranyltranstransferase | Geranyl diphosphate + Isopentenyl diphosphate → Farnesyl diphosphate + Diphosphate | cytosol | 2.5.1.10 | WP_027093760.1 | -
Heme O synthase | Farnesyl diphosphate + H2O + Protoheme → Heme O + Diphosphate | cytosol | 2.5.1.- | WP_027092181.1 | -
Octaprenyl pyrophosphate synthase | Farnesyl diphosphate + 5 Isopentenyl diphosphate → All-trans-Octaprenyl diphosphate + 5 Diphosphate | cytosol | 2.5.1.90 | - | -
1,4-dihydroxy-2-naphthoate octaprenyltransferase | 1,4-Dihydroxy-2-naphthoate + H+ + All-trans-Octaprenyl diphosphate → 2-Demethylmenaquinol 8 + CO2 + Diphosphate | cytosol | 2.5.1.74 | WP_027093651.1 and WP_027093652.1 | -
Hydroxybenzoate octaprenyltransferase | 4-Hydroxybenzoate + All-trans-Octaprenyl diphosphate → 3-Octaprenyl-4-hydroxybenzoate + Diphosphate | cytosol | 2.5.1.39 | - | -
Octaprenyl-hydroxybenzoate decarboxylase | 3-Octaprenyl-4-hydroxybenzoate + H+ → 2-Octaprenylphenol + CO2 | cytosol | 4.1.1.98 | WP_027093110.1 | -
2-Octaprenylphenol hydroxylase | 2-Octaprenylphenol + 0.5 O2 → 2-Octaprenyl-6-hydroxyphenol | cytosol | - | WP_027092877.1 | -
Isopentenyl-diphosphate D-isomerase | Isopentenyl diphosphate ⇌ Dimethylallyl diphosphate | cytosol | 5.3.3.2 | WP_027091511.1 or WP_027093469.1 | -
1-hydroxy-2-methyl-2-(E)-butenyl 4-diphosphate reductase (ipdp) | H+ + 1-hydroxy-2-methyl-2-(E)-butenyl 4-diphosphate + NADH → H2O + Isopentenyl diphosphate + NAD+ | cytosol | 1.17.1.2 | WP_027092763.1 or WP_027093674.1 | -
Pyridoxine 5'-phosphate synthase | 1-deoxy-D-xylulose 5-phosphate + NAD+ + O-Phospho-4-hydroxy-L-threonine → CO2 + H+ + 2 H2O + NADH + Pyridoxine 5'-phosphate + Phosphate | cytosol | - | - | -
Pyridoxine 5'-phosphate oxidase | O2 + Pyridoxine 5'-phosphate → Hydrogen peroxide + Pyridoxal 5'-phosphate | cytosol | 1.4.3.5 | WP_027094654.1 | -
Alanine transaminase | L-Alanine + Pyridoxal 5'-phosphate → Pyridoxamine 5'-phosphate + Pyruvate | cytosol | - | - | -
Pyridoxamine 5'-phosphate oxidase | H2O + O2 + Pyridoxamine 5'-phosphate → Hydrogen peroxide + Ammonium + Pyridoxal 5'-phosphate | cytosol | 1.4.3.5 | WP_027094654.1 | -
Pyridoxine 5-phosphate phosphatase | H2O + Pyridoxine 5'-phosphate → Phosphate + Pyridoxine | cytosol | 3.1.3.74 | WP_027093118.1 | -
Thiazole phosphate synthesis | ATP + L-Cysteine + 1-deoxy-D-xylulose 5-phosphate + L-Tyrosine → 4-Methyl-5-(2-phosphoethyl)-thiazole + L-Alanine + AMP + CO2 + H+ + H2O + Diphosphate + 4-Hydroxy-benzyl alcohol | cytosol | - | WP_027091649.1 or (WP_027091108.1 and WP_027094360.1) | -
Thiamine-phosphate diphosphorylase | 2-Methyl-4-amino-5-hydroxymethylpyrimidine diphosphate + 4-Methyl-5-(2-phosphoethyl)-thiazole + H+ → Diphosphate + Thiamin monophosphate | cytosol | 2.5.1.3 | WP_084423117.1 | -
Thiamine-phosphate kinase | ATP + Thiamin monophosphate → ADP + Thiamine diphosphate | cytosol | 2.7.4.16 | - | -
Thiazole phosphate synthesis | ATP + Dehydroglycine + 1-deoxy-D-xylulose 5-phosphate + H+ + IscS with bound sulfur + NADPH → 4-Methyl-5-(2-phosphoethyl)-thiazole + AMP + CO2 + 2 H2O + IscS sulfur acceptor protein + NADP+ + Diphosphate | cytosol | - | - | -
ISC Cysteine desulfuration | L-Cysteine + IscS sulfur acceptor protein → L-Alanine + IscS with bound sulfur | cytosol | - | WP_027091236.1 or WP_035156486.1 | -
ISC [2Fe-2S] regeneration | [2Fe-1S] desulfurated iron-sulfur cluster + IscS with bound sulfur + IscU scaffold protein → 4 H+ + IscS sulfur acceptor protein + IscU with bound [2Fe-2S] cluster | cytosol | - | (WP_027091236.1 and WP_027093107.1) or (WP_027091770.1 and WP_035156486.1) or (WP_027093107.1 and WP_035156486.1) | -
ISC [2Fe-2S] Synthesis II | FADH2 + 2 Fe2+ + 2 IscS with bound sulfur + IscU with bound [2Fe-2S] cluster → FAD + 6 H+ + 2 IscS sulfur acceptor protein + IscU with two bound [2Fe-2S] clusters | cytosol | - | (WP_027091236.1 and WP_027093107.1) or (WP_027093107.1 and WP_035156486.1) | -
ISC [4Fe-4S] Reduction | FADH2 + 2 H+ + IscU with two bound [2Fe-2S] clusters → FAD + IscU with bound [4Fe-4S] cluster | cytosol | - | WP_027091770.1 or (WP_027091236.1 and WP_027093107.1) or (WP_027093107.1 and WP_035156486.1) | -
ISC [4Fe-4S] Transfer | 4 H+ + IscU with bound [4Fe-4S] cluster → [4Fe-4S] iron-sulfur cluster + IscU scaffold protein | cytosol | - | (WP_027091236.1 and WP_027093107.1) or (WP_027091770.1 and WP_027093103.1) or (WP_027093107.1 and WP_035156486.1) | -
Lipoate synthase | [4Fe-4S] iron-sulfur cluster + 2 S-Adenosyl-L-methionine + H+ + NAD+ + Octanoate (protein bound) → [2Fe-2S] iron-sulfur cluster + 2 5'-Deoxyadenosine + 2 Fe2+ + Lipoate (protein bound) + 2 L-Methionine + NADH | cytosol | - | WP_027092194.1 | -
Biotin synthase | [2Fe-2S] iron-sulfur cluster + S-Adenosyl-L-methionine + Dethiobiotin → [2Fe-1S] desulfurated iron-sulfur cluster + Biotin + 5'-Deoxyadenosine + H+ + L-Methionine | cytosol | - | - | -
Biotin synthase | Dethiobiotin + 2 Sulfur ⇌ Biotin + Hydrogen sulfide | cytosol | 2.8.1.6 | - | -
5'-deoxyadenosine nuclosidase | 5'-Deoxyadenosine + H2O → 5'-deoxyribose + Adenine | cytosol | - | WP_027090992.1 | -
Ferrochelatase | Fe2+ + Protoporphyrin → 2 H+ + Protoheme | cytosol | 4.99.1.1 | - | -
Sirohydrochlorin ferrochelatase | Fe2+ + Sirohydrochlorin → 3 H+ + Siroheme | cytosol | 4.99.1.4 | WP_027093423.1 | -
ISC [2Fe-2S] Transfer | 4 H+ + IscU with bound [2Fe-2S] cluster → [2Fe-2S] iron-sulfur cluster + IscU scaffold protein | cytosol | - | (WP_027091236.1 and WP_027093107.1) or (WP_027091770.1 and WP_027093103.1) or (WP_027093107.1 and WP_035156486.1) | -
Glutamyl-tRNA synthetase | ATP + L-Glutamate + TRNA (Glu) → AMP + L-Glutamyl-tRNA(Glu) + Diphosphate | cytosol | 6.1.1.24 | WP_027091425.1 or WP_027092025.1 | -
Glutamyl-tRNA reductase | L-Glutamyl-tRNA(Glu) + H+ + NADPH → L-Glutamate 1-semialdehyde + NADP+ + TRNA (Glu) | cytosol | 1.2.1.70 | WP_027093425.1 | -
Glutamate-1-semialdehyde aminotransferase | L-Glutamate 1-semialdehyde ⇌ 5-Amino-4-oxopentanoate | cytosol | 5.4.3.8 | WP_027092807.1 or WP_027093419.1 or WP_027094133.1 | -
Porphobilinogen synthase | 2 5-Amino-4-oxopentanoate → H+ + 2 H2O + Porphobilinogen | cytosol | 4.2.1.24 | WP_027093420.1 | -
Hydroxymethylbilane synthase | H2O + 4 Porphobilinogen → Hydroxymethylbilane + 4 Ammonium | cytosol | 4.3.1.8 | WP_027093422.1 | -
Uroporphyrinogen-III synthase | Hydroxymethylbilane → H2O + Uroporphyrinogen III | cytosol | 4.2.1.75 | WP_027093421.1 | -
Uroporphyrinogen methyltransferase | 2 S-Adenosyl-L-methionine + Uroporphyrinogen III → 2 S-Adenosyl-L-homocysteine + Dihydrosirohydrochlorin + H+ | cytosol | 2.1.1.107 | WP_027093421.1 | -
Sirohydrochlorin dehydrogenase (NAD) | Dihydrosirohydrochlorin + NAD+ → H+ + NADH + Sirohydrochlorin | cytosol | 1.3.1.76 | WP_027093423.1 | -
Uroporphyrinogen decarboxylase (uroporphyrinogen III) | 4 H+ + Uroporphyrinogen III → 4 CO2 + Coproporphyrinogen III | cytosol | 4.1.1.37 | WP_027091272.1 | -
Coproporphyrinogen oxidase (O2 required) | Coproporphyrinogen III + 2 H+ + O2 → 2 CO2 + 2 H2O + Protoporphyrinogen IX | cytosol | 1.3.3.3 | WP_027094355.1 or WP_051317952.1 | -
Protoporphyrinogen oxidase (aerobic) | 1.5 O2 + Protoporphyrinogen IX → 3 H2O + Protoporphyrin | cytosol | 1.3.3.4 | WP_027091270.1 or WP_027094334.1 | -
Oxygen Independent coproporphyrinogen-III oxidase | 2 S-Adenosyl-L-methionine + Coproporphyrinogen III → 2 CO2 + 2 5'-Deoxyadenosine + 2 L-Methionine + Protoporphyrinogen IX | cytosol | 1.3.99.22 | WP_035156006.1 | -
O-Phospho-4-hydroxy-L-threonine:2-oxoglutarate aminotransferase | L-Glutamate + 2-Oxo-3-hydroxy-4-phosphobutanoate ⇌ 2-Oxoglutarate + O-Phospho-4-hydroxy-L-threonine | cytosol | 2.6.1.52 | WP_027092758.1 | -
4-amino-2-methyl-5-phosphomethylpyrimidine synthetase | 5-amino-1-(5-phospho-D-ribosyl)imidazole + H2O + NAD+ → 4-Amino-2-methyl-5-phosphomethylpyrimidine + 2 Formate + 3 H+ + NADH | cytosol | - | WP_027091651.1 | -
Phosphomethylpyrimidine kinase | 4-Amino-2-methyl-5-phosphomethylpyrimidine + ATP → 2-Methyl-4-amino-5-hydroxymethylpyrimidine diphosphate + ADP | cytosol | 2.7.4.7 | WP_027091937.1 | -
2-Methyl-4-amino-5-hydroxymethylpyrimidine diphosphatase | 2-Methyl-4-amino-5-hydroxymethylpyrimidine diphosphate + H2O → 4-Amino-2-methyl-5-phosphomethylpyrimidine + H+ + Phosphate | cytosol | - | WP_027092862.1 | -
Aspartate 1-decarboxylase | L-Aspartate + H+ → Beta-Alanine + CO2 | cytosol | 4.1.1.15 | WP_027093612.1 | -
Pantothenate synthase | Beta-Alanine + ATP + (R)-Pantoate → AMP + H+ + (R)-Pantothenate + Diphosphate | cytosol | 6.3.2.1 | WP_027093613.1 | -
Pantothenate kinase | ATP + (R)-Pantothenate → D-4'-Phosphopantothenate + ADP + H+ | cytosol | 2.7.1.33 | WP_027092164.1 | -
L-aspartate oxidase | L-Aspartate + O2 → H+ + Hydrogen peroxide + Iminoaspartate | cytosol | 1.4.3.16 | - | -
Quinolinate synthase | Dihydroxyacetone phosphate + Iminoaspartate → 2 H2O + Phosphate + Quinolinate | cytosol | 2.5.1.72 | WP_027092161.1 | -
Nicotinate-nucleotide diphosphorylase (carboxylating) | 2 H+ + 5-Phospho-alpha-D-ribose 1-diphosphate + Quinolinate → CO2 + Nicotinate D-ribonucleotide + Diphosphate | cytosol | 2.4.2.19 | WP_084423203.1 | -
Cobinamide adenyltransferase | ATP + Cobinamide + H+ ⇌ Adenosyl cobinamide + Inorganic triphosphate | cytosol | 2.5.1.17 | WP_027093132.1 | -
Cob(I)alamin adenosyltransferase | ATP + Cob(I)alamin + H+ ⇌ Adenosylcobalamin + Inorganic triphosphate | cytosol | 2.5.1.17 | WP_027093132.1 | -
Cobinamide adenyltransferase | ATP + Cobinamide + H2O → Adenosyl cobinamide + Phosphate + Diphosphate | cytosol | - | WP_027093132.1 | -
Cob(I)alamin adenosyltransferase | ATP + Cob(I)alamin + H2O → Adenosylcobalamin + Phosphate + Diphosphate | cytosol | 2.5.1.17 | WP_027093132.1 | -
3,4-Dihydroxy-2-butanone-4-phosphate synthase | D-Ribulose 5-phosphate → 3,4-dihydroxy-2-butanone 4-phosphate + Formate + H+ | cytosol | 4.1.99.12 | WP_051318394.1 | -
Riboflavin synthase | 4-(1-D-Ribitylamino)-5-aminouracil + 3,4-dihydroxy-2-butanone 4-phosphate → 6,7-Dimethyl-8-(1-D-ribityl)lumazine + 2 H2O + Phosphate | cytosol | 2.5.1.78 | WP_027093700.1 or (WP_027093700.1 and WP_027093702.1) | -
Riboflavin synthase | 2 6,7-Dimethyl-8-(1-D-ribityl)lumazine → 4-(1-D-Ribitylamino)-5-aminouracil + Riboflavin | cytosol | 2.5.1.9 | WP_027093700.1 or (WP_027093700.1 and WP_027093702.1) | -
Riboflavin kinase | ATP + Riboflavin → ADP + FMN + H+ | cytosol | 2.7.1.26 | WP_084423035.1 | -
FMN adenylyltransferase | ATP + FMN + H+ → FAD + Diphosphate | cytosol | 2.7.7.2 | WP_084423035.1 | -
FMN reductase | FMN + H+ + NADH → Reduced FMN + NAD+ | cytosol | 1.5.1.42 | WP_027091855.1 or WP_051318042.1 | -
FMN reductase | FMN + H+ + NADPH → Reduced FMN + NADP+ | cytosol | 1.5.1.39 | WP_027091855.1 or WP_027092587.1 | -
Erythrose 4-phosphate dehydrogenase | D-Erythrose 4-phosphate + H2O + NAD+ ⇌ 4-Phospho-D-erythronate + 2 H+ + NADH | cytosol | 1.2.1.72 | - | -
Erythronate 4-phosphate (4per) dehydrogenase | 4-Phospho-D-erythronate + NAD+ ⇌ H+ + NADH + 2-Oxo-3-hydroxy-4-phosphobutanoate | cytosol | 1.1.1.290 | WP_027093686.1 | -
GDP diphosphokinase | ATP + GDP → AMP + H+ + Guanosine 3',5'-bis(diphosphate) | cytosol | 2.7.6.5 | WP_084423348.1 | -
Guanosine-3',5'-bis(diphosphate) 3'-diphosphatase | H2O + Guanosine 3',5'-bis(diphosphate) → GDP + Diphosphate | cytosol | 3.1.7.2 | WP_084423348.1 | -
Glutathione oxidoreductase | Oxidized glutathione + H+ + NADPH ⇌ 2 Reduced glutathione + NADP+ | cytosol | 1.8.1.7 | - | -
GTP cyclohydrolase I | GTP + H2O → 2-Amino-4-hydroxy-6-(erythro-1,2,3-trihydroxypropyl)dihydropteridine triphosphate + Formate + H+ | cytosol | 3.5.4.16 | WP_027092253.1 or WP_027092913.1 | -
Dihydroneopterin triphosphate pyrophosphatase | 2-Amino-4-hydroxy-6-(erythro-1,2,3-trihydroxypropyl)dihydropteridine triphosphate + H2O → Dihydroneopterin monophosphate + H+ + Diphosphate | cytosol | 3.6.1.67 | WP_027091436.1 or WP_027091728.1 or WP_027093258.1 or WP_027094531.1 | -
Dihydroneopterin monophosphate dephosphorylase | Dihydroneopterin monophosphate + H2O → Dihydroneopterin + Phosphate | cytosol | 3.6.1.- | WP_027091728.1 or WP_027093258.1 | -
Dihydroneopterin aldolase reversible | Dihydroneopterin ⇌ 6-hydroxymethyl dihydropterin + Glycolaldehyde | cytosol | 4.1.2.25 | WP_027093475.1 | -
6-hydroxymethyl-dihydropterin pyrophosphokinase | 6-hydroxymethyl dihydropterin + ATP → 6-hydroxymethyl-dihydropterin pyrophosphate + AMP + H+ | cytosol | 2.7.6.3 | WP_051318107.1 | -
GTP cyclohydrolase II (25drapp) | GTP + 3 H2O → 2,5-Diamino-6-(ribosylamino)-4-(3H)-pyrimidinone 5'-phosphate + Formate + 2 H+ + Diphosphate | cytosol | 3.5.4.25 | - | -
Diaminohydroxyphosphoribosylaminopryrimidine deaminase (25drapp) | 2,5-Diamino-6-(ribosylamino)-4-(3H)-pyrimidinone 5'-phosphate + H+ + H2O → 5-Amino-6-(5'-phosphoribosylamino)uracil + Ammonium | cytosol | 3.5.4.26 | WP_027093703.1 | -
5-amino-6-(5-phosphoribosylamino)uracil reductase | 5-Amino-6-(5'-phosphoribosylamino)uracil + H+ + NADPH → 5-Amino-6-(5'-phosphoribitylamino)uracil + NADP+ | cytosol | 1.1.1.193 | WP_027093703.1 | -
Pyrimidine phosphatase | 5-Amino-6-(5'-phosphoribitylamino)uracil + H2O → 4-(1-D-Ribitylamino)-5-aminouracil + Phosphate | cytosol | 3.1.3.- | - | -
GTP diphosphokinase | ATP + GTP → AMP + Guanosine 3'-diphosphate 5'-triphosphate + H+ | cytosol | 2.7.6.5 | WP_027094353.1 or WP_027094395.1 or WP_084423348.1 | -
Guanosine 3'-diphosphate 5'-triphosphate 3'-diphosphatase | Guanosine 3'-diphosphate 5'-triphosphate + H2O → GTP + Diphosphate | cytosol | 3.1.7.2 | WP_084423348.1 | -
Hydroxymethylpyrimidine kinase (ATP) | 4-Amino-5-hydroxymethyl-2-methylpyrimidine + ATP → 4-Amino-2-methyl-5-phosphomethylpyrimidine + ADP + H+ | cytosol | 2.7.1.49 | WP_027091937.1 | -
Lipoyl(octanoyl) transferase | H+ + Octanoyl-ACP (n-C8:0ACP) → Acyl carrier protein + Octanoate (protein bound) | cytosol | - | WP_027093736.1 | -
3-methyl-2-oxobutanoate hydroxymethyltransferase | 3-Methyl-2-oxobutanoate + H2O + 5,10-Methylenetetrahydrofolate → 2-Dehydropantoate + 5,6,7,8-Tetrahydrofolate | cytosol | 2.1.2.11 | WP_027093614.1 | -
2-dehydropantoate 2-reductase | 2-Dehydropantoate + H+ + NADPH → NADP+ + (R)-Pantoate | cytosol | 1.1.1.169 | WP_027092549.1 or WP_084423053.1 | -
NAD diphosphatase | H2O + NAD+ → AMP + 2 H+ + NMN | cytosol | 3.6.1.9 | WP_027091690.1 or WP_027091775.1 | -
Nicotinamide-nucleotide adenylyltransferase | ATP + H+ + NMN → NAD+ + Diphosphate | cytosol | 2.7.7.18 | WP_027091200.1 | -
NAD kinase | ATP + NAD+ → ADP + H+ + NADP+ | cytosol | 2.7.1.23 | WP_027092193.1 | -
NAD synthase (nh3) | ATP + Deamino-NAD+ + Ammonium → AMP + H+ + NAD+ + Diphosphate | cytosol | 6.3.1.5 | WP_027092928.1 | -
Nmn hydrolysis | H2O + NMN → Phosphate + N Ribosylnicotinamide C11H15N2O5 | extracellular space | 3.1.3.5 | WP_035156575.1 | -
Nicotinamidase | H2O + Nicotinamide → Nicotinate + Ammonium | cytosol | 3.5.1.19 | WP_027094458.1 or WP_027094563.1 | -
Octanoate non-lipoylated apo domain ligase | ATP + H+ + Octanoate (n-C8:0) → AMP + Octanoate (protein bound) + Diphosphate | cytosol | - | WP_027092336.1 | -
Phosphopantothenoylcysteine decarboxylase | N-((R)-4-Phosphopantothenoyl)-L-cysteine + H+ → CO2 + Pantetheine 4'-phosphate | cytosol | 4.1.1.36 | WP_027090955.1 | -
Pantetheine-phosphate adenylyltransferase | ATP + H+ + Pantetheine 4'-phosphate → Dephospho-CoA + Diphosphate | cytosol | 2.7.7.3 | WP_051317927.1 | -
Dephospho-CoA kinase | ATP + Dephospho-CoA → ADP + CoA + H+ | cytosol | 2.7.1.24 | WP_027093969.1 | -
Pyridoxal kinase | ATP + Pyridoxal → ADP + H+ + Pyridoxal 5'-phosphate | cytosol | 2.7.1.35 | - | -
Tyrosine lyase | S-Adenosyl-L-methionine + NADPH + L-Tyrosine → P-Cresol + 5'-Deoxyadenosine + Dehydroglycine + H+ + L-Methionine + NADP+ | cytosol | 4.1.99.19 | WP_084423114.1 | -

Genes: WP_027092862.1, WP_027090992.1, WP_027092927.1, WP_027092170.1, WP_084423066.1, WP_027092169.1, WP_051318106.1, WP_027091651.1, WP_027093703.1, WP_027093612.1, WP_027093132.1, WP_027092133.1, WP_027094355.1, WP_051317952.1, WP_035156006.1, WP_051318394.1, WP_027091466.1, WP_027092674.1, WP_027093651.1, WP_027093652.1, WP_027093475.1, WP_027092171.1, WP_027093760.1, WP_027092763.1, WP_027093674.1, WP_027091728.1, WP_027093258.1, WP_027091436.1, WP_027094531.1, WP_027093969.1, WP_027092549.1, WP_084423053.1, WP_035154283.1, WP_027093758.1, WP_084423035.1, WP_027091855.1, WP_051318042.1, WP_027092587.1, WP_027092807.1, WP_027093419.1, WP_027094133.1, WP_084423348.1, WP_027093425.1, WP_027091425.1, WP_027092025.1, WP_027092253.1, WP_027092913.1, WP_027094353.1, WP_027094395.1, WP_027092181.1, WP_027093422.1, WP_027091937.1, WP_051318107.1, WP_027091236.1, WP_027093107.1, WP_027091770.1, WP_035156486.1, WP_027093103.1, WP_027091511.1, WP_027093469.1, WP_027093736.1, WP_027092194.1, WP_027091257.1, WP_027092072.1, WP_027092026.1, WP_035155171.1, WP_027093614.1, WP_027091690.1, WP_027091775.1, WP_027092193.1, WP_027092928.1, WP_027091200.1, WP_035156575.1, WP_027094458.1, WP_027094563.1, WP_084423203.1, WP_027092336.1, WP_027092758.1, WP_027093110.1, WP_027092877.1, WP_027093613.1, WP_027094654.1, WP_027093118.1, WP_027093686.1, WP_027092164.1, WP_027093420.1, WP_027090955.1, WP_027091270.1, WP_027094334.1, WP_051317927.1, WP_027092161.1, WP_027093700.1, WP_027093702.1, WP_027093423.1, WP_027091649.1, WP_027091108.1, WP_027094360.1, WP_084423117.1, WP_084423114.1, WP_027093421.1, WP_027091272.1

Subsystem: Cofactor and Prosthetic Group Biosynthesis